Menaquinone biosynthesis in Picathartes gymnocephalus

Class: Quinol/quinone metabolism. Proteins placed by automatic annotation (unreviewed entries).

Member: 4-hydroxybenzoate polyprenyltransferase (EC 2.5.1.39). Genes: Ubiad1 (PICGYM_R02574, A0A851BJ30)
  menadiol + (2E,6E,10E)-geranylgeranyl diphosphate = menaquinol-4 + diphosphate [RHEA:74083]
  all-trans-decaprenyl diphosphate + 4-hydroxybenzoate = 4-hydroxy-3-(all-trans-decaprenyl)benzoate + diphosphate [RHEA:44564]
